EMBL GEMs Pseudomonas balearica DSM 6083 DSM6083 SP1402: Glycine and Serine Metabolism
Organism: Pseudomonas balearica DSM 6083 DSM6083 SP1402
9 reactions and 10 genes.
The model file names no subsystems; reactions are grouped by the subsystem or pathway that their identifiers have in BiGG, VMH, KEGG or MetaCyc, so a group may be only a fragment of its pathway.

reaction | equation | compartment | EC | gene rule | PMID
D-serine dehydrogenase | NADP+ + D-Serine <-> 2-Aminomalonate semialdehyde + H+ + NADPH | cytosol | - | CL52_RS20055 [WP_043222757_1] | -
L-serine dehydrogenase | NADP+ + L-Serine <-> 2-Aminomalonate semialdehyde + H+ + NADPH | cytosol | 1.1.1.276 | CL52_RS10330 [WP_025297885_1] or CL52_RS20055 [WP_043222757_1] | -
Glycerate kinase | ATP + (R)-Glycerate -> D-Glycerate 2-phosphate + ADP + H+ | cytosol | 2.7.1.31 | CL52_RS05365 [WP_043218980_1] | -
Phosphoglycerate dehydrogenase | 3-Phospho-D-glycerate + NAD+ -> 3-Phosphohydroxypyruvate + H+ + NADH | cytosol | 1.1.1.95 | serA [WP_043218051_1] | -
Phosphoserine transaminase | 3-Phosphohydroxypyruvate + L-Glutamate -> 2-Oxoglutarate + O-Phospho-L-serine | cytosol | 2.6.1.52 | serC [WP_043219963_1] or serC [WP_043223008_1] | -
Phosphoserine phosphatase (L-serine) | H2O + O-Phospho-L-serine -> Phosphate + L-Serine | cytosol | 3.1.3.3 | serB [WP_041108157_1] or yrfG [WP_041108478_1] or CL52_RS01835 [WP_043218068_1] | -
Glycine hydroxymethyltransferase, reversible | L-Serine + 5,6,7,8-Tetrahydrofolate <-> Glycine + H2O + 5,10-Methylenetetrahydrofolate | cytosol | 2.1.2.1 | glyA [WP_043218643_1] | -
Glycine C-acetyltransferase | Acetyl-CoA + Glycine <-> L-2-Amino-3-oxobutanoate + CoA | cytosol | 2.3.1.37 | - | -
L-serine deaminase | L-Serine -> Ammonium + Pyruvate | cytosol | 4.3.1.19 | CL52_RS16745 [WP_043221928_1] | -